# Efferocytosis - Sulfurimicrobium lacus skT11
KEGG pathway slac04148
Organism: Sulfurimicrobium lacus skT11 (Prokaryotes > Bacteria > Betaproteobacteria > Sulfurimicrobium)
Genes are placed on KEGG's reference pathway by orthology. The organism may not use every step.
Only part of this genome's gene assignments is listed here.
Class: Cellular Processes > Transport and catabolism

Genes:
- petA (SKTS_03730): ubiquinol-cytochrome c reductase iron-sulfur subunit [K00411; EC 7.1.1.8]
